A KEGG organism pathway
Organism: Sus scrofa (pig) (Eukaryotes > Animals > Mammals > Artiodactyla)
Derived from the reference map by orthology, which does not show that the pathway is active here.

Interactions and regulation (reference wiring, genes placed by orthology):
- Key: -> activation, -| inhibition, => induced expression, =| repressed expression, --- binding, -+- dissociation, ..> indirect effect, -/- lost interaction, ... state change.
- PTPN1 group (PTPN1, PTPN11, PTPN11B, PTPRF) -| INSR
- PTPN1 group -| IRS1 (dephosphorylation)
- INSR -> IRS1 (phosphorylation)
- IRS1 -> PIK3CD group (PIK3CD, PIK3CA, PIK3CB, PIK3R3, PIK3R2, PIK3R1)
- PIK3CD group -> PRKCZ
- INS -> RPS6KA2 group (RPS6KA2, RPS6KA3, RPS6KA6, RPS6KA1) (indirect effect)
- INS -> INSR
- RPS6KA2 group -> PPP1CB group (PPP1CB, PPP1CA, PPP1CC, PPP1R3C, PPP1R3B, PPP1R3D, PPP1R3A, PPP1R3E) (phosphorylation)
- PPP1CB group -> GYS2/GYS1 (dephosphorylation)
- GYS2/GYS1 -> Starch
- PRKCB -| INSR (phosphorylation)
- MTOR -> RPS6KB1/RPS6KB2 (phosphorylation)
- RPS6KB1/RPS6KB2 -| IRS1 (phosphorylation)
- GSK3B -| GYS2/GYS1 (phosphorylation)
- TRIB3 -| AKT1/AKT3/AKT2
- PRKAA2 group (PRKAA2, PRKAA1, PRKAB1, PRKAB2, PRKAG1, PRKAG3, PRKAG2) -| ACACB (phosphorylation)
- Malonyl-CoA -| CPT1B
- N-Acylsphingosine -> PRKCQ/PRKCB/PRKCD; PTPA
- PRKCQ/PRKCB/PRKCD -| IRS1 (phosphorylation)
- PTPA -| AKT1/AKT3/AKT2 (dephosphorylation)
- INS -> NR1H3/NR1H2; SREBF1 (indirect effect)
- INSR -> IRS2 (phosphorylation)
- IRS1 -> PIK3CD group
- IRS2 -> PIK3CD group
- NR1H3/NR1H2 -> SREBF1 (indirect effect)
- SREBF1 => ACACB
- PPP1CB group -| PYGL/PYGM/PYGB (dephosphorylation, indirect effect)
- PYGL/PYGM/PYGB -> D-Glucose (indirect effect)
- D-Fructose ..> PPARGC1B
- D-Fructose -> MLXIP/MLXIPL/MLX (indirect effect)
- PPARGC1B -> SREBF1; MLXIP/MLXIPL/MLX
- MLXIP/MLXIPL/MLX => ACACB
- D-Glucose ..> PTPA
- PTPA -> MLXIP/MLXIPL/MLX (dephosphorylation)
- PPARGC1A -> PPARA
- PPARA -> TRIB3
- FOXO1 => PCK2/PCK1; G6PC1/G6PC2/G6PC3
- G6PC1/G6PC2/G6PC3 -> D-Glucose (indirect effect)
- PCK2/PCK1 -> D-Glucose (indirect effect)
- Malonyl-CoA -| CPT1A
- Diacylglycerol -> PRKCE; IKBKB
- PRKCE -> MAPK8/MAPK10/MAPK9
- PRKCE -| INSR (phosphorylation)
- MAPK8/MAPK10/MAPK9 -| IRS2 (phosphorylation)
- INSR -> OGT (phosphorylation)
- IRS1 -> PIK3CD group (phosphorylation)
- PIK3CD group -> Phosphatidylinositol-3,4,5-trisphosphate
- Phosphatidylinositol-3,4,5-trisphosphate -> PDPK1
- PDPK1 -> AKT1/AKT3/AKT2 (phosphorylation)
- AKT1/AKT3/AKT2 -> NOS3 (phosphorylation)
- AKT1/AKT3/AKT2 -| GSK3B; FOXO1 (phosphorylation)
- NOS3 -> Nitric oxide
- GYS2/GYS1 glycosylates OGT
- GYS2/GYS1 -> (Gal)3 (GlcNAc)4 (Man)3
- OGT -| IRS1; PIK3CD group; PDPK1; AKT1/AKT3/AKT2 (glycosylation)
- OGT glycosylates NOS3, GSK3B, NR1H3/NR1H2 and MLXIP/MLXIPL/MLX
- PTEN -| Phosphatidylinositol-3,4,5-trisphosphate (dephosphorylation)
- OGA -| OGT (indirect effect)
- IL6 -> STAT3 (indirect effect)
- STAT3 => SOCS3
- SOCS3 -| IRS1 (indirect effect)
- Nitric oxide -| IRS1
- TNF -> TNFRSF1A
- TNFRSF1A -> MAPK8/MAPK10/MAPK9; IKBKB (indirect effect)
- IKBKB phosphorylates NFKBIA
- IKBKB -| IRS1 (phosphorylation)
- NFKBIA -+- NFKB1/RELA
- NFKB1/RELA -> NOS3 (indirect effect)
- NFKB1/RELA => IL6; TNF
- NOS3 -> Nitric oxide (indirect effect)
- MAPK8/MAPK10/MAPK9 -| IRS1 (phosphorylation)
- SOCS3 ..> SREBF1
- SOCS3 -| IRS1; IRS2
- SREBF1 -| IRS2 (indirect effect)
- IKBKB -| IRS2 (phosphorylation)
- OGT glycosylates CRTC2 and FOXO1
- CRTC2 -> CREB1 group (CREB1, CREB3L4, CREB3, CREB3L1, CREB3L2, CREB3L3, CREB5)
- CREB1 group -> PPARGC1A (indirect effect)
- PPARGC1A -> OGT

Genes:
- INS (397415): insulin precursor [K04526]
- RPS6KA2 (100515286): LOW QUALITY PROTEIN: ribosomal protein S6 kinase alpha-2 [K04373; EC 2.7.11.1]
- RPS6KA3 (100522174): ribosomal protein S6 kinase alpha-3 isoform X4 [K04373; EC 2.7.11.1]
- RPS6KA6 (100522294): ribosomal protein S6 kinase alpha-6 isoform X2 [K04373; EC 2.7.11.1]
- RPS6KA1 (100523972): ribosomal protein S6 kinase alpha-1 [K04373; EC 2.7.11.1]
- PPP1CB (397378): serine/threonine-protein phosphatase PP1-beta catalytic subunit [K06269; EC 3.1.3.16]
- PPP1CA (733611): serine/threonine-protein phosphatase PP1-alpha catalytic subunit [K06269; EC 3.1.3.16]
- PPP1CC (733612): serine/threonine-protein phosphatase PP1-gamma catalytic subunit [K06269; EC 3.1.3.16]
- PPP1R3C (641349): protein phosphatase 1 regulatory subunit 3C [K07189]
- PPP1R3B (100515931): protein phosphatase 1 regulatory subunit 3B isoform X1 [K07189]
- PPP1R3D (100521997): protein phosphatase 1 regulatory subunit 3D [K07189]
- PPP1R3A (100518588): protein phosphatase 1 regulatory subunit 3A [K07189]
- PPP1R3E (106504470): protein phosphatase 1 regulatory subunit 3E [K07189]
- INSR (396755): insulin receptor isoform X1 [K04527; EC 2.7.10.1]
- IRS1 (100512686): insulin receptor substrate 1 [K16172]
- PTPN1 (396667): tyrosine-protein phosphatase non-receptor type 1 [K05696; EC 3.1.3.48]
- PTPN11 (100170851): tyrosine-protein phosphatase non-receptor type 11 isoform X1 [K07293; EC 3.1.3.48]
- PTPN11B (100620540): tyrosine-protein phosphatase non-receptor type 11-like [K07293; EC 3.1.3.48]
- PTPRF (100521277): receptor-type tyrosine-protein phosphatase F isoform X1 [K05695; EC 3.1.3.48]
- PIK3CD (100518131): phosphatidylinositol 4,5-bisphosphate 3-kinase catalytic subunit delta isoform isoform X1 [K00922; EC 2.7.1.153]
- PIK3CA (100621789): phosphatidylinositol 4,5-bisphosphate 3-kinase catalytic subunit alpha isoform [K00922; EC 2.7.1.153]
- PIK3CB (100622559): phosphatidylinositol 4,5-bisphosphate 3-kinase catalytic subunit beta isoform isoform X1 [K00922; EC 2.7.1.153]
- PIK3R3 (100511937): phosphatidylinositol 3-kinase regulatory subunit gamma isoform X1 [K02649]
- PIK3R2 (100739510): phosphatidylinositol 3-kinase regulatory subunit beta [K02649]
- PIK3R1 (100623707): phosphatidylinositol 3-kinase regulatory subunit alpha isoform X2 [K02649]
- AKT1 (100126861): RAC-alpha serine/threonine-protein kinase [K04456; EC 2.7.11.1]
- AKT3 (100513811): RAC-gamma serine/threonine-protein kinase [K04456; EC 2.7.11.1]
- AKT2 (100127478): RAC-beta serine/threonine-protein kinase [K04456; EC 2.7.11.1]
- MTOR (100127359): serine/threonine-protein kinase mTOR [K07203; EC 2.7.11.1]
- RPS6KB1 (100127158): ribosomal protein S6 kinase beta-1 isoform X1 [K04688; EC 2.7.11.1]
- RPS6KB2 (100512153): ribosomal protein S6 kinase beta-2 isoform X1 [K04688; EC 2.7.11.1]
- PRKCB (100522792): protein kinase C beta type isoform X1 [K19662; EC 2.7.11.13]
- IL6 (399500): interleukin-6 precursor [K05405]
- STAT3 (733648): signal transducer and activator of transcription 3 [K04692]
- SOCS3 (493186): suppressor of cytokine signaling 3 [K04696]
- GSK3B (100126852): glycogen synthase kinase-3 beta [K03083; EC 2.7.11.26]
- GYS2 (100157080): glycogen [starch] synthase, liver [K00693; EC 2.4.1.11]
- GYS1 (574064): glycogen [starch] synthase, muscle [K00693; EC 2.4.1.11]
- TNF (397086): tumor necrosis factor [K03156]
- TNFRSF1A (397020): tumor necrosis factor receptor superfamily member 1A precursor [K03158]
- MAPK8 (396610): mitogen-activated protein kinase 8 isoform X1 [K04440; EC 2.7.11.24]
- MAPK10 (100521736): mitogen-activated protein kinase 10 isoform X3 [K04440; EC 2.7.11.24]
- MAPK9 (396609): mitogen-activated protein kinase 9 isoform X4 [K04440; EC 2.7.11.24]
- IKBKB (100101471): inhibitor of nuclear factor kappa-B kinase subunit beta [K07209; EC 2.7.11.10]
- NFKBIA (406188): NF-kappa-B inhibitor alpha [K04734]
- NFKB1 (751869): nuclear factor NF-kappa-B p105 subunit [K02580]
- RELA (100135665): transcription factor p65 [K04735]
- NOS3 (397557): nitric oxide synthase, endothelial [K13242; EC 1.14.13.39]
- PRKCZ (100533200): protein kinase C zeta type [K18952; EC 2.7.11.13]
- TBC1D4 (100523015): TBC1 domain family member 4 isoform X1 [K17902]
- SLC2A4 (396754): solute carrier family 2, facilitated glucose transporter member 4 [K07191]
- PRKAA2 (397504): 5'-AMP-activated protein kinase catalytic subunit alpha-2 [K07198; EC 2.7.11.31]
- PRKAA1 (100145903): 5'-AMP-activated protein kinase catalytic subunit alpha-1 [K07198; EC 2.7.11.31]
- PRKAB1 (100156537): 5'-AMP-activated protein kinase subunit beta-1 [K07199]
- PRKAB2 (100157793): 5'-AMP-activated protein kinase subunit beta-2 [K07199]
- PRKAG1 (414426): 5'-AMP-activated protein kinase subunit gamma-1 [K07200]
- PRKAG3 (397149): 5'-AMP-activated protein kinase subunit gamma-3 [K07200]
- PRKAG2 (100515868): 5'-AMP-activated protein kinase subunit gamma-2 isoform X9 [K07200]
- ACACB (100154993): acetyl-CoA carboxylase 2 precursor [K01946; EC 6.4.1.2, 6.3.4.14, 2.1.3.15]
- CPT1B (399528): carnitine O-palmitoyltransferase 1, muscle isoform [K19523; EC 2.3.1.21]
- AGT (100157073): angiotensinogen [K09821]
- SLC27A1 (100037269): long-chain fatty acid transport protein 1 precursor [K08745; EC 6.2.1.-]
- SLC27A4 (100155567): long-chain fatty acid transport protein 4 isoform X3 [K08745; EC 6.2.1.-]
- SLC27A2 (494011): very long-chain acyl-CoA synthetase [K08746; EC 6.2.1.-, 6.2.1.3]
- SLC27A3 (100157568): long-chain fatty acid transport protein 3 isoform X1 [K08772; EC 6.2.1.-]
- SLC27A5 (102158419): bile acyl-CoA synthetase isoform X1 [K08748; EC 6.2.1.7]
- SLC27A6 (100517271): long-chain fatty acid transport protein 6 isoform X1 [K08749]
- CD36 (733702): platelet glycoprotein 4 [K06259]
- 100511343: platelet glycoprotein 4-like [K06259]
- PRKCQ (100621326): protein kinase C theta type isoform X1 [K18052; EC 2.7.11.13]
- PRKCD (100622955): protein kinase C delta type isoform X2 [K06068; EC 2.7.11.13]
- PTPA (100157517): serine/threonine-protein phosphatase 2A activator isoform X1 [K17605]
- SREBF1 (397308): sterol regulatory element-binding protein 1 [K07197]
- IRS2 (110255858): LOW QUALITY PROTEIN: insulin receptor substrate 2 [K07187]
- TRIB3 (100518810): tribbles homolog 3 [K19518]
- PYGL (100141306): glycogen phosphorylase, liver form [K00688; EC 2.4.1.1]
- PYGM (733659): glycogen phosphorylase, muscle form [K00688; EC 2.4.1.1]
- PYGB (100621536): glycogen phosphorylase, brain form [K00688; EC 2.4.1.1]
- FOXO1 (397077): forkhead box protein O1 [K07201]
- PCK2 (403165): phosphoenolpyruvate carboxykinase [GTP], mitochondrial [K01596; EC 4.1.1.32]
- PCK1 (100144531): phosphoenolpyruvate carboxykinase, cytosolic [GTP] [K01596; EC 4.1.1.32]
- G6PC1 (100134959): glucose-6-phosphatase [K01084; EC 3.1.3.9]
- G6PC2 (100518871): glucose-6-phosphatase 2 [K01084; EC 3.1.3.9]
- G6PC3 (100512070): glucose-6-phosphatase 3 isoform X1 [K01084; EC 3.1.3.9]
- SLC2A2 (397429): solute carrier family 2, facilitated glucose transporter member 2 [K07593]
- NR1H3 (397553): oxysterols receptor LXR-alpha [K08536]
- NR1H2 (100525290): oxysterols receptor LXR-beta isoform X1 [K08535]
- PPARGC1B (100329221): peroxisome proliferator-activated receptor gamma coactivator 1-beta [K17962]
- MLXIP (100156510): MLX-interacting protein isoform X1 [K09113]
- MLXIPL (100170769): carbohydrate-responsive element-binding protein isoform X4 [K09113]
- MLX (100519270): max-like protein X isoform X1 [K09113]
- CPT1A (399527): carnitine O-palmitoyltransferase 1, liver isoform [K08765; EC 2.3.1.21]
- PRKCE (100524932): protein kinase C epsilon type isoform X1 [K18050; EC 2.7.11.13]
- PPARGC1A (397013): peroxisome proliferator-activated receptor gamma coactivator 1-alpha [K07202]
- PPARA (397239): peroxisome proliferator-activated receptor alpha [K07294]
- PDPK1 (100192445): 3-phosphoinositide-dependent protein kinase 1 [K06276; EC 2.7.11.1]
- PTEN (100156264): phosphatidylinositol 3,4,5-trisphosphate 3-phosphatase and dual-specificity protein phosphatase PTEN [K01110; EC 3.1.3.16, 3.1.3.48, 3.1.3.67]
- OGA (100152585): protein O-GlcNAcase isoform X1 [K15719; EC 3.2.1.169, 2.3.1.48]
- OGT (664652): UDP-N-acetylglucosamine--peptide N-acetylglucosaminyltransferase 110 kDa subunit [K09667; EC 2.4.1.255]
- SLC2A1 (102164419): solute carrier family 2, facilitated glucose transporter member 1 [K07299]
- GFPT1 (397209): glutamine--fructose-6-phosphate aminotransferase [isomerizing] 1 [K00820; EC 2.6.1.16]
- GFPT2 (100518539): glutamine--fructose-6-phosphate aminotransferase [isomerizing] 2 [K00820; EC 2.6.1.16]
- CRTC2 (100519835): CREB-regulated transcription coactivator 2 isoform X1 [K16333]
- CREB1 (100736562): cyclic AMP-responsive element-binding protein 1 isoform X1 [K05870]
- CREB3L4 (100142688): cyclic AMP-responsive element-binding protein 3-like protein 4 [K09048]
- CREB3 (100142689): cyclic AMP-responsive element-binding protein 3 [K09048]
- CREB3L1 (100516663): cyclic AMP-responsive element-binding protein 3-like protein 1 [K09048]
- CREB3L2 (100520468): cyclic AMP-responsive element-binding protein 3-like protein 2 [K09048]
- CREB3L3 (100522979): cyclic AMP-responsive element-binding protein 3-like protein 3 isoform X1 [K09048]
- CREB5 (100515635): cyclic AMP-responsive element-binding protein 5 isoform X1 [K09047]

Compounds on the reference map, across all species:
Pyruvate; Acetyl-CoA; D-Glucose; UDP-N-acetyl-alpha-D-glucosamine; Malonyl-CoA; D-Fructose 6-phosphate; D-Glucose 6-phosphate; D-Fructose; Fatty acid; Diacylglycerol; N-Acylsphingosine; D-Glucosamine 6-phosphate; Starch; Triacylglycerol; Nitric oxide; O-Acetylcarnitine; Long-chain acyl-CoA; Phosphatidylinositol-3,4,5-trisphosphate; alpha-D-Glucosamine 1-phosphate; (Gal)3 (GlcNAc)4 (Man)3

This pathway is Insulin resistance - Sus scrofa (pig).
KEGG pathway ssc04931
Class: Human Diseases > Endocrine and metabolic disease

Insulin resistance is a condition where cells become resistant to the effects of insulin. It is often found in people with health disorders, including obesity, type 2 diabetes mellitus, non-alcoholic fatty liver disease, and cardiovascular diseases. In this diagram multiple mechanisms underlying insulin resistance are shown: (a) increased phosphorylation of IRS (insulin receptor substrate) protein through serine/threonine kinases, such as JNK1 and IKKB, and protein kinase C, (b) increased IRS-1 proteasome degradation via mTOR signaling pathway, (c) decreased activation of signaling molecules including PI3K and AKT, (d) increase in activity of phosphatases including PTPs, PTEN, and PP2A. Regulatory actions such as oxidative stress, mitochondrial dysfunction, accumulation of intracellular lipid derivatives (diacylglycrol and ceramides), and inflammation (via IL-6 and TNFA) contribute to these mechanisms. Consequently, insulin resistance causes reduced GLUT4 translocation, resulting in glucose takeup and glycogen synthesis in skeletal muscle as well as increased hepatic gluconeogenesis and decreased glycogen synthesis in liver. At the bottom of the diagram, interplay between O-GlcNAcylation and serine/threonine phosphorylation is shown. Studies suggested that elevated O-GlcNAc level was correlated to high glucose-induced insulin resistance. Donor UDP-GlcNAc is induced through hexosamine biosynthesis pathway and added to proteins by O-GlcNAc transferase. Elevation of O-GlcNAc modification alters phosphorylation and function of key insulin signaling proteins including IRS-1, PI3K, PDK1, Akt and other transcription factor and cofactors, resulting in the attenuation of insulin signaling cascade.

Related pathways:
- Glycolysis / Gluconeogenesis; Fatty acid biosynthesis; Other types of O-glycan biosynthesis; Amino sugar and nucleotide sugar metabolism; mTOR signaling pathway; PI3K-Akt signaling pathway; TNF signaling pathway; Insulin signaling pathway

References:
- Martins AR et al. Mechanisms underlying skeletal muscle insulin resistance induced by fatty acids: importance of the mitochondrial function. Lipids Health Dis 11:30 (2012) doi:10.1186/1476-511X-11-30
- Bouzakri K et al. Reduced activation of phosphatidylinositol-3 kinase and increased serine 636 phosphorylation of insulin receptor substrate-1 in primary culture of skeletal muscle cells from patients with type 2 diabetes. Diabetes 52:1319-25 (2003) doi:10.2337/diabetes.52.6.1319
- Choi K and Kim YB. Molecular mechanism of insulin resistance in obesity and type 2 diabetes. Korean J Intern Med 25:119-29 (2010) doi:10.3904/kjim.2010.25.2.119
- Ahmad F and Goldstein BJ. Increased abundance of specific skeletal muscle protein-tyrosine phosphatases in a genetic model of insulin-resistant obesity and diabetes mellitus. Metabolism 44:1175-84 (1995) PMID:7666792
- George S et al. A family with severe insulin resistance and diabetes due to a mutation in AKT2. Science 304:1325-8 (2004) doi:10.1126/science.1096706
- Snel M et al. Ectopic fat and insulin resistance: pathophysiology and effect of diet and lifestyle interventions. Int J Endocrinol 2012:983814 (2012) doi:10.1155/2012/983814
- Morino K et al. Molecular mechanisms of insulin resistance in humans and their potential links with mitochondrial dysfunction. Diabetes 55 Suppl 2:S9-S15 (2006) doi:10.2337/db06-S002
- Plomgaard P et al. Tumor necrosis factor-alpha induces skeletal muscle insulin resistance in healthy human subjects via inhibition of Akt substrate 160 phosphorylation. Diabetes 54:2939-45 (2005) doi:10.2337/diabetes.54.10.2939
- Kim JA et al. Role of mitochondrial dysfunction in insulin resistance. Circ Res 102:401-14 (2008) doi:10.1161/CIRCRESAHA.107.165472
- Steinberg GR et al. Tumor necrosis factor alpha-induced skeletal muscle insulin resistance involves suppression of AMP-kinase signaling. Cell Metab 4:465-74 (2006) doi:10.1016/j.cmet.2006.11.005
- Ruderman NB et al. Malonyl-CoA, fuel sensing, and insulin resistance. Am J Physiol 276:E1-E18 (1999) PMID:9886945
- Saha AK et al. Lipid abnormalities in tissues of the KKAy mouse: effects of pioglitazone on malonyl-CoA and diacylglycerol. Am J Physiol 267:E95-101 (1994) PMID:8048519
- Blachnio-Zabielska AU et al. Sphingolipid content of human adipose tissue: relationship to adiponectin and insulin resistance. Obesity (Silver Spring) 20:2341-7 (2012) doi:10.1038/oby.2012.126
- Larter CZ and Farrell GC. Insulin resistance, adiponectin, cytokines in NASH: Which is the best target to treat? J Hepatol 44:253-61 (2006) doi:10.1016/j.jhep.2005.11.030
- Koo SH et al. PGC-1 promotes insulin resistance in liver through PPAR-alpha-dependent induction of TRB-3. Nat Med 10:530-4 (2004) doi:10.1038/nm1044
- Slawson C et al. O-GlcNAc signaling: a metabolic link between diabetes and cancer? Trends Biochem Sci 35:547-55 (2010) doi:10.1016/j.tibs.2010.04.005
- Ruan HB et al. Cracking the O-GlcNAc code in metabolism. Trends Endocrinol Metab 24:301-9 (2013) doi:10.1016/j.tem.2013.02.002
- Muoio DM and Newgard CB. Obesity-related derangements in metabolic regulation. Annu Rev Biochem 75:367-401 (2006) doi:10.1146/annurev.biochem.75.103004.142512
- Itani SI et al. Involvement of protein kinase C in human skeletal muscle insulin resistance and obesity. Diabetes 49:1353-8 (2000) doi:10.2337/diabetes.49.8.1353
